One subsystem of Path2Models BMID000000140689, a genome-scale metabolic model of Uncultured termite group 1 bacterium phylotype Rs-D17: 3 reactions and 6 genes.
The model assigns no subsystems; reactions are grouped by the KEGG pathway of their KEGG reaction, so a group may be only a fragment of its pathway. Arrows are two-way because the pipeline did not curate directions.

1. acetyl-CoA:phosphate acetyltransferase, EC 2.3.1.8
   CoA + acetyl phosphate(2-) <=> acetyl-CoA(4-) + phosphate  (intracellular)
   Genes: TGRD_343 or MetaCyc_GJAD_369_MONOMER
   KEGG R00230

2. ATP:acetate phosphotransferase, EC 2.7.2.1, 2.7.2.15
   acetyl phosphate(2-) + ADP <=> acetate + ATP  (intracellular)
   Genes: TGRD_319 or MetaCyc_GJAD_345_MONOMER
   KEGG R00315

3. L-glutamate:NAD+ oxidoreductase (deaminating), EC 1.4.1.2, 1.4.1.3, 1.4.1.4
   H2O + NAD(+) + L-glutamate <=> H(+) + NADH(2-) + NH4(+) + 2-oxoglutarate  (intracellular)
   Genes: TGRD_311 or TGRD_536
   KEGG R00243

Genes: TGRD_343, MetaCyc_GJAD_369_MONOMER, TGRD_319, MetaCyc_GJAD_345_MONOMER, TGRD_311, TGRD_536

Subsystem: Taurine and hypotaurine metabolism